GDP-L-fucose biosynthesis I (from GDP-D-mannose)

Organism: Zea mays NC350
Source: MaizeGDB_E2P2_NC350 E2P2 pathway table (computationally predicted pathway/genome database)

Reactions in order:
1. GDP-α-D-mannose => GDP-4-dehydro-α-D-rhamnose + H2O (EC 4.2.1.47; GDPMANDEHYDRA-RXN)
   enzyme: GDP-mannose 4,6-dehydratase, encoded by Zm00036ab278790, Zm00036ab388880
2. GDP-4-dehydro-α-D-rhamnose => GDP-4-dehydro-6-deoxy-β-L-galactose (EC 5; FCLEPIM-RXN)
   no enzyme is linked to this step in the database
3. GDP-4-dehydro-6-deoxy-β-L-galactose + NADPH + H+ => GDP-β-L-fucose + NADP+ (EC 1; FCLREDUCT-RXN)
   no enzyme is linked to this step in the database

Genes (2): Zm00036ab278790, Zm00036ab388880

Identifier: PWY-66
Synonyms: GDP-L-fucose biosynthesis I (de novo synthesis)
Pathway class: GDP-sugar Biosynthesis
Linked pathways: GDP-α-D-mannose -> GDP-mannose biosynthesis; GDP-α-D-mannose -> GDP-mannose biosynthesis
Evidence in the reference record: experimental

Summary (from the reference record of this pathway):
General Information: L-Fucose is an important monosaccharide found in a diverse array of organisms. It is a carbohydrate component of bacterial lipopolysaccharides, mammalian and plant glycoproteins (such as the human antigenic glycoproteins or glycolipids of erythrocyte membranes) and various plant cell wall polysaccharides. It is found in xyloglucans and rhamnogalacturonans I and II. Fucosylation is performed by fucosyltransferases which require the activated form GDP-L-fucose (GDP-Fuc) as the donor substrate. The formation of UDP-Fuc occurs via two routes: a) a de novo synthesis route from GDP-D-mannose (this pathway), and b) a salvage pathway leading to the formation of UDP-Fuc from free L-fucose (GDP-L-fucose biosynthesis II (from L-fucose)). Key Notes on the Enzymes: The de novo synthesis of GDP-Fuc from GDP-D-mannose (GDP-Man) comprises three catalytic steps, a 4,6-dehydration, a 3,5-epimerization, and a 4-reduction. The first reaction step is catalyzed by GDP-D-mannose-4,6-dehydratase which involved the formation of the intermediate GDP-4-keto-6-deoxy-D-mannose. In Arabidopsis, the MUR1 encodes a protein which was shown to possess this catalytic activity. In Arabidopsis, E.coli and humans, the second and third reactions steps have been shown to be catalyzed by a single bifunctional polypeptide: GDP-4-keto-6-deoxymannose-3,5-epimerase-4-reductase [PMID 12881408, 9525924, 8910301]. The coexpression of Arabidopsis thaliana MUR1 and GER1 (encoding for GDP-4-keto-6-deoxymannose-3,5-epimerase-4-reductase) genes in yeast cells led to the production of GDP-Fuc from GDP-Man [PMID 12881408].
